EMBL GEMs Nitrosomonas communis Nm2: Membrane Lipid Metabolism
Organism: Nitrosomonas communis Nm2
47 reactions and 19 genes.
The model file names no subsystems; reactions are grouped by the subsystem or pathway that their identifiers have in BiGG, VMH, KEGG or MetaCyc, so a group may be only a fragment of its pathway.

- 3-Oxododecanoyl-CoA + CoA → Acetyl-CoA + Decanoyl-CoA (n-C10:0CoA) in the cytosol. Acetyl-CoA C-acyltransferase (decanoyl-CoA) (r) (EC 2.3.1.9), encoded by WP_046850840.1 or WP_082110557.1.
- 2 Acetyl-CoA ⇌ Acetoacetyl-CoA + CoA in the cytosol. Acetyl-CoA C-acetyltransferase (EC 2.3.1.9), encoded by WP_046850840.1 or WP_082110557.1.
- Acetoacetyl-CoA + H+ + NADH ⇌ (S)-3-Hydroxybutanoyl-CoA + NAD+ in the cytosol. 3-hydroxyacyl-CoA dehydrogenase (acetoacetyl-CoA) (EC 1.1.1.35), encoded by WP_046850839.1.
- (S)-3-Hydroxybutanoyl-CoA ⇌ Crotonoyl-CoA + H2O in the cytosol. 3-hydroxyacyl-CoA dehydratase (3-hydroxybutanoyl-CoA) (EC 4.2.1.55), encoded by WP_046850115.1 or WP_046850839.1.
- Butanoyl-CoA + FAD ⇌ Crotonoyl-CoA + FADH2 in the cytosol. Acyl-CoA dehydrogenase (butanoyl-CoA) (EC 1.3.99.3), encoded by WP_046849205.1 or WP_046849249.1.
- Acetyl-CoA + Butanoyl-CoA ⇌ 3-Oxohexanoyl-CoA + CoA in the cytosol. Acetyl-CoA C-acyltransferase (butanoyl-CoA) (r) (EC 2.3.1.9), encoded by WP_046850840.1 or WP_082110557.1.
- 3-Oxohexanoyl-CoA + H+ + NADH ⇌ (S)-3-Hydroxyhexanoyl-CoA + NAD+ in the cytosol. 3-hydroxyacyl-CoA dehydrogenase (3-oxohexanoyl-CoA) (EC 1.1.1.35), encoded by WP_046850839.1.
- (S)-3-Hydroxyhexanoyl-CoA ⇌ H2O + Trans-Hex-2-enoyl-CoA in the cytosol. 3-hydroxyacyl-CoA dehydratase (3-hydroxyhexanoyl-CoA) (EC 4.2.1.74), encoded by WP_046850115.1 or WP_046850839.1.
- FAD + Hexanoyl-CoA (n-C6:0CoA) ⇌ FADH2 + Trans-Hex-2-enoyl-CoA in the cytosol. Acyl-CoA dehydrogenase (hexanoyl-CoA) (EC 1.3.99.3), encoded by WP_046849205.1 or WP_046849249.1.
- Acetyl-CoA + Hexanoyl-CoA (n-C6:0CoA) ⇌ 3-Oxooctanoyl-CoA + CoA in the cytosol. Acetyl-CoA C-acyltransferase (hexanoyl-CoA) (r) (EC 2.3.1.9), encoded by WP_046850840.1 or WP_082110557.1.
- 3-Oxooctanoyl-CoA + H+ + NADH ⇌ (S)-3-Hydroxyoctanoyl-CoA + NAD+ in the cytosol. 3-hydroxyacyl-CoA dehydrogenase (3-oxooctanoyl-CoA) (EC 1.1.1.35), encoded by WP_046850839.1.
- (S)-3-Hydroxyoctanoyl-CoA ⇌ H2O + Trans-Oct-2-enoyl-CoA in the cytosol. 3-hydroxyacyl-CoA dehydratase (3-hydroxyoctanoyl-CoA) (EC 4.2.1.74), encoded by WP_046850115.1 or WP_046850839.1.
- FAD + Octanoyl-CoA (n-C8:0CoA) ⇌ FADH2 + Trans-Oct-2-enoyl-CoA in the cytosol. Acyl-CoA dehydrogenase (octanoyl-CoA) (EC 1.3.99.3), encoded by WP_046849249.1.
- Acetyl-CoA + Octanoyl-CoA (n-C8:0CoA) ⇌ 3-Oxodecanoyl-CoA + CoA in the cytosol. Acetyl-CoA C-acyltransferase (octanoyl-CoA) (r) (EC 2.3.1.9), encoded by WP_046850840.1 or WP_082110557.1.
- 3-Oxodecanoyl-CoA + H+ + NADH ⇌ (S)-3-Hydroxydecanoyl-CoA + NAD+ in the cytosol. 3-hydroxyacyl-CoA dehydrogenase (3-oxodecanoyl-CoA) (EC 1.1.1.35), encoded by WP_046850839.1.
- (S)-3-Hydroxydecanoyl-CoA ⇌ Trans-Dec-2-enoyl-CoA + H2O in the cytosol. 3-hydroxyacyl-CoA dehydratase (3-hydroxydecanoyl-CoA) (EC 4.2.1.74), encoded by WP_046850115.1 or WP_046850839.1.
- Decanoyl-CoA (n-C10:0CoA) + FAD ⇌ Trans-Dec-2-enoyl-CoA + FADH2 in the cytosol. Acyl-CoA dehydrogenase (decanoyl-CoA) (EC 1.3.99.3), encoded by WP_046849249.1.
- Acetyl-CoA + Dodecanoyl-CoA (n-C12:0CoA) ⇌ 3-Oxotetradecanoyl-CoA + CoA in the cytosol. Acetyl-CoA C-acyltransferase (dodecanoyl-CoA) (r) (EC 2.3.1.9), encoded by WP_046850840.1 or WP_082110557.1.
- 3-Oxotetradecanoyl-CoA + H+ + NADH ⇌ (S)-3-Hydroxytetradecanoyl-CoA + NAD+ in the cytosol. 3-hydroxyacyl-CoA dehydrogenase (3-oxotetradecanoyl-CoA) (EC 1.1.1.35), encoded by WP_046850839.1.
- (S)-3-Hydroxytetradecanoyl-CoA ⇌ H2O + Trans-Tetradec-2-enoyl-CoA in the cytosol. 3-hydroxyacyl-CoA dehydratase (3-hydroxytetradecanoyl-CoA) (EC 4.2.1.74), encoded by WP_046850115.1 or WP_046850839.1.
- FAD + Tetradecanoyl-CoA (n-C14:0CoA) ⇌ FADH2 + Trans-Tetradec-2-enoyl-CoA in the cytosol. Acyl-CoA dehydrogenase (tetradecanoyl-CoA) (EC 1.3.99.3), encoded by WP_046849249.1.
- Tetradecenoyl-CoA (n-C14:1CoA) ⇌ Trans-Tetradec-2-enoyl-CoA in the cytosol. 3-cis-2-trans-enoyl-CoA isomerase (EC 5.3.3.8), encoded by WP_046850115.1.
- Acetyl-CoA + Tetradecanoyl-CoA (n-C14:0CoA) ⇌ 3-Oxohexadecanoyl-CoA + CoA in the cytosol. Acetyl-CoA C-acyltransferase (tetradecanoyl-CoA) (r) (EC 2.3.1.9), encoded by WP_046850840.1 or WP_082110557.1.
- 3-Oxohexadecanoyl-CoA + H+ + NADH ⇌ (S)-3-Hydroxyhexadecanoyl-CoA + NAD+ in the cytosol. 3-hydroxyacyl-CoA dehydrogenase (3-oxohexadecanoyl-CoA) (EC 1.1.1.35), encoded by WP_046850839.1.
- (S)-3-Hydroxyhexadecanoyl-CoA ⇌ H2O + Trans-Hexadec-2-enoyl-CoA in the cytosol. 3-hydroxyacyl-CoA dehydratase (3-hydroxyhexadecanoyl-CoA) (EC 4.2.1.74), encoded by WP_046850115.1 or WP_046850839.1.
- FAD + Palmitoyl-CoA (n-C16:0CoA) ⇌ FADH2 + Trans-Hexadec-2-enoyl-CoA in the cytosol. Acyl-CoA dehydrogenase (hexadecanoyl-CoA) (EC 1.3.99.3), encoded by WP_046849249.1.
- Hexadecenoyl-CoA (n-C16:1CoA) ⇌ Trans-Hexadec-2-enoyl-CoA in the cytosol. 3-cis-2-trans-enoyl-CoA isomerase (EC 5.3.3.8), encoded by WP_046850115.1.
- 3-Oxooctadecanoyl-CoA + CoA ⇌ Acetyl-CoA + Palmitoyl-CoA (n-C16:0CoA) in the cytosol. Acetyl-CoA acyltransferase (hexadecanoyl-CoA), (r), encoded by WP_082110557.1.
- Acetyl-CoA + ATP + Bicarbonate → ADP + H+ + Malonyl-CoA + Phosphate in the cytosol. Acetyl-CoA carboxylase (EC 6.4.1.2), encoded by WP_046849396.1 and WP_046849397.1 and WP_046849940.1 and WP_046850952.1.
- Acyl carrier protein + Malonyl-CoA ⇌ CoA + Malonyl-[acyl-carrier protein] in the cytosol. Malonyl-CoA-ACP transacylase (EC 2.3.1.86), encoded by WP_046849578.1 or (WP_046849578.1 and WP_046849580.1).
- Acetoacetyl-ACP + 14 H+ + 4 Malonyl-[acyl-carrier protein] + 10 NADPH → 4 Acyl carrier protein + 4 CO2 + Dodecanoyl-ACP (n-C12:0ACP) + 5 H2O + 10 NADP+ in the cytosol. Fatty acid biosynthesis (n-C12:0), encoded by WP_046849579.1 and WP_046849581.1 and WP_046849756.1 and WP_046851636.1.
- Acyl carrier protein + Acetyl-CoA ⇌ Acetyl-ACP + CoA in the cytosol. Acetyl-CoA ACP transacylase (EC 2.3.1.86), encoded by WP_046849577.1 or WP_046849581.1 or (WP_046849577.1 and WP_046849580.1).
- Acetyl-ACP + H+ + Malonyl-[acyl-carrier protein] → Acyl carrier protein + Acetoacetyl-ACP + CO2 in the cytosol. Beta-ketoacyl-ACP synthase (EC 2.3.1.86), encoded by WP_046849577.1 or WP_046849581.1 or WP_046849835.1.
- Acetoacetyl-ACP + 17 H+ + 5 Malonyl-[acyl-carrier protein] + 12 NADPH → 5 Acyl carrier protein + 5 CO2 + 6 H2O + Myristoyl-ACP (n-C14:0ACP) + 12 NADP+ in the cytosol. Fatty acid biosynthesis (n-C14:0), encoded by WP_046849579.1 and WP_046849581.1 and WP_046849756.1 and WP_046851636.1.
- Acetoacetyl-ACP + 20 H+ + 6 Malonyl-[acyl-carrier protein] + 14 NADPH → 6 Acyl carrier protein + 6 CO2 + 7 H2O + 14 NADP+ + Palmitoyl-ACP (n-C16:0ACP) in the cytosol. Fatty acid biosynthesis (n-C16:0), encoded by WP_046849579.1 and WP_046849581.1 and WP_046849756.1 and WP_046851636.1.
- Dodecanoyl-ACP (n-C12:0ACP) + 2 H+ + Malonyl-[acyl-carrier protein] + NADPH → (R)-3-Hydroxytetradecanoyl-[acyl-carrier protein] + Acyl carrier protein + CO2 + NADP+ in the cytosol. 3-hydroxy-myristoyl-ACP synthesis, encoded by WP_046849579.1 and WP_046849581.1.
- Acetyl-CoA + H+ + Malonyl-[acyl-carrier protein] → Acetoacetyl-ACP + CO2 + CoA in the cytosol. Beta-ketoacyl-ACP synthase (2) (EC 2.3.1.180), encoded by WP_046849577.1 or WP_046849581.1.
- H+ + Malonyl-[acyl-carrier protein] → Acetyl-ACP + CO2 in the cytosol. Malonyl-ACP decarboxylase (EC 4.1.1.87), encoded by WP_046849577.1 or WP_046849581.1 or WP_046849835.1.
- Dodecanoyl-CoA (n-C12:0CoA) + FAD → Trans-Dodec-2-enoyl-CoA + FADH2 in the cytosol. Acyl-CoA dehydrogenase (dodecanoyl-CoA) (EC 1.3.99.3), encoded by WP_046849249.1.
- (S)-3-Hydroxydodecanoyl-CoA ⇌ Trans-Dodec-2-enoyl-CoA + H2O in the cytosol. 3-hydroxyacyl-CoA dehydratase (3-hydroxydodecanoyl-CoA) (EC 4.2.1.74), encoded by WP_046850115.1 or WP_046850839.1.
- FAD + Stearoyl-CoA (n-C18:0CoA) ⇌ FADH2 + Trans-Octadec-2-enoyl-CoA in the cytosol. Acyl-CoA dehydrogenase (octadecanoyl-CoA), encoded by WP_046849249.1.
- Octadecenoyl-CoA (n-C18:1CoA) ⇌ Trans-Octadec-2-enoyl-CoA in the cytosol. 3-cis-2-trans-enoyl-CoA isomerase (EC 5.3.3.8), encoded by WP_046850115.1.
- (S)-3-Hydroxyoctadecanoyl-CoA ⇌ H2O + Trans-Octadec-2-enoyl-CoA in the cytosol. 3-hydroxyacyl-CoA dehydratase (3-hydroxyoctadecanoyl-CoA) (EC 4.2.1.134), encoded by WP_046850115.1.
- 3-Oxododecanoyl-CoA + H+ + NADH ⇌ (S)-3-Hydroxydodecanoyl-CoA + NAD+ in the cytosol. 3-hydroxyacyl-CoA dehydrogenase (3-oxododecanoyl-CoA) (EC 1.1.1.35), encoded by WP_046850839.1.
- 3-Oxooctadecanoyl-CoA + H+ + NADH ⇌ (S)-3-Hydroxyoctadecanoyl-CoA + NAD+ in the cytosol. 3-hydroxyacyl-CoA dehydrogenase (3-oxooctadecanoyl-CoA), peroxisomal (EC 1.1.1.35), no gene assigned.
- H2O + 0.02 CDPdiacylglycerol (E coli) → CMP + 2 H+ + 0.02 Phosphatidate (E.coli) in the cytosol. CDP-Diacylglycerol pyrophostatase (Ecoli), no gene assigned.
- CTP + H+ + 0.02 Phosphatidate (E.coli) ⇌ Diphosphate + 0.02 CDPdiacylglycerol (E coli) in the cytosol. CDP-Diacylglycerol synthetase (Ecoli), encoded by WP_046849962.1.